KCNA10: predicted functional interactions
Reactome functional interaction network. Organism: Homo sapiens.

- KCNA10 has a predicted functional interaction (classifier score) with KCNA2 (0.93), KCNB2 (0.89), KCNC3 (0.89), KCNC4 (0.91), KCNF1 (0.91), KCNG1 (0.89), KCNG2 (0.91), KCNG4 (0.89), KCNV2 (0.89).